EMBL GEMs Bartonella bovis 91 4: Cell Envelope Biosynthesis
Organism: Bartonella bovis 91 4
95 reactions and 26 genes.
The model file names no subsystems; reactions are grouped by the subsystem or pathway that their identifiers have in BiGG, VMH, KEGG or MetaCyc, so a group may be only a fragment of its pathway.

- Acetoacetyl-ACP + H+ + Nicotinamide adenine dinucleotide phosphate - reduced ⇌ (3R)-3-Hydroxyacyl-[acyl-carrier protein] + Nicotinamide adenine dinucleotide phosphate in the cytosol. 3-oxoacyl-[acyl-carrier-protein] reductase (n-C4:0) (EC 1.1.1.100), encoded by WP_010701013.1 or WP_010701024.1.
- (3R)-3-Hydroxyacyl-[acyl-carrier protein] → But-2-enoyl-[acyl-carrier protein] + H2O in the cytosol. 3-hydroxyacyl-[acyl-carrier-protein] dehydratase (n-C4:0) (EC 4.2.1.58), encoded by WP_010700683.1 or WP_010701107.1.
- But-2-enoyl-[acyl-carrier protein] + H+ + Nicotinamide adenine dinucleotide - reduced → Butyryl-ACP (n-C4:0ACP) + Nicotinamide adenine dinucleotide in the cytosol. Enoyl-[acyl-carrier-protein] reductase (NADH) (n-C4:0) (EC 2.3.1.-), encoded by WP_010700681.1 or WP_010700932.1.
- Butyryl-ACP (n-C4:0ACP) + H+ + Malonyl-[acyl-carrier protein] → 3-Oxohexanoyl-[acyl-carrier protein] + Acyl carrier protein + CO2 in the cytosol. 3-oxoacyl-[acyl-carrier-protein] synthase (n-C6:0) (EC 2.3.1.86), encoded by WP_010700682.1 or WP_010701026.1 or WP_010701152.1.
- 3-Oxohexanoyl-[acyl-carrier protein] + H+ + Nicotinamide adenine dinucleotide phosphate - reduced ⇌ (R)-3-Hydroxyhexanoyl-[acyl-carrier protein] + Nicotinamide adenine dinucleotide phosphate in the cytosol. 3-oxoacyl-[acyl-carrier-protein] reductase (n-C6:0) (EC 2.3.1.86), encoded by WP_010701013.1 or WP_010701024.1.
- (R)-3-Hydroxyhexanoyl-[acyl-carrier protein] → H2O + Trans-Hex-2-enoyl-[acyl-carrier protein] in the cytosol. 3-hydroxyacyl-[acyl-carrier-protein] dehydratase (n-C6:0) (EC 4.2.1.59), encoded by WP_010700683.1 or WP_010701107.1.
- H+ + Nicotinamide adenine dinucleotide - reduced + Trans-Hex-2-enoyl-[acyl-carrier protein] → Hexanoyl-ACP (n-C6:0ACP) + Nicotinamide adenine dinucleotide in the cytosol. Enoyl-[acyl-carrier-protein] reductase (NADH) (n-C6:0) (EC 2.3.1.-), encoded by WP_010700681.1 or WP_010700932.1.
- H+ + Hexanoyl-ACP (n-C6:0ACP) + Malonyl-[acyl-carrier protein] → 3-Oxooctanoyl-[acyl-carrier protein] + Acyl carrier protein + CO2 in the cytosol. 3-oxoacyl-[acyl-carrier-protein] synthase (n-C8:0) (EC 2.3.1.86), encoded by WP_010700682.1 or WP_010701026.1 or WP_010701152.1.
- 3-Oxooctanoyl-[acyl-carrier protein] + H+ + Nicotinamide adenine dinucleotide phosphate - reduced ⇌ (R)-3-Hydroxyoctanoyl-[acyl-carrier protein] + Nicotinamide adenine dinucleotide phosphate in the cytosol. 3-oxoacyl-[acyl-carrier-protein] reductase (n-C8:0) (EC 2.3.1.86), encoded by WP_010701013.1 or WP_010701024.1.
- (R)-3-Hydroxyoctanoyl-[acyl-carrier protein] → H2O + Trans-Oct-2-enoyl-[acyl-carrier protein] in the cytosol. 3-hydroxyacyl-[acyl-carrier-protein] dehydratase (n-C8:0) (EC 4.2.1.59), encoded by WP_010700683.1 or WP_010701107.1.
- H+ + Nicotinamide adenine dinucleotide - reduced + Trans-Oct-2-enoyl-[acyl-carrier protein] → Nicotinamide adenine dinucleotide + Octanoyl-ACP (n-C8:0ACP) in the cytosol. Enoyl-[acyl-carrier-protein] reductase (NADH) (n-C8:0) (EC 2.3.1.-), encoded by WP_010700681.1 or WP_010700932.1.
- H+ + Malonyl-[acyl-carrier protein] + Octanoyl-ACP (n-C8:0ACP) → 3-Oxodecanoyl-[acyl-carrier protein] + Acyl carrier protein + CO2 in the cytosol. 3-oxoacyl-[acyl-carrier-protein] synthase (n-C10:0) (EC 2.3.1.86), encoded by WP_010700682.1 or WP_010701026.1 or WP_010701152.1.
- 3-Oxodecanoyl-[acyl-carrier protein] + H+ + Nicotinamide adenine dinucleotide phosphate - reduced ⇌ (R)-3-Hydroxydecanoyl-[acyl-carrier protein] + Nicotinamide adenine dinucleotide phosphate in the cytosol. 3-oxoacyl-[acyl-carrier-protein] reductase (n-C10:0) (EC 2.3.1.86), encoded by WP_010701013.1 or WP_010701024.1.
- (R)-3-Hydroxydecanoyl-[acyl-carrier protein] → H2O + Trans-Dec-2-enoyl-[acyl-carrier protein] in the cytosol. 3-hydroxyacyl-[acyl-carrier-protein] dehydratase (n-C10:0) (EC 4.2.1.59), encoded by WP_010700683.1 or WP_010701107.1.
- H+ + Nicotinamide adenine dinucleotide - reduced + Trans-Dec-2-enoyl-[acyl-carrier protein] → Decanoyl-ACP (n-C10:0ACP) + Nicotinamide adenine dinucleotide in the cytosol. Enoyl-[acyl-carrier-protein] reductase (NADH) (n-C10:0) (EC 2.3.1.-), encoded by WP_010700681.1 or WP_010700932.1.
- Decanoyl-ACP (n-C10:0ACP) + H+ + Malonyl-[acyl-carrier protein] → 3-Oxododecanoyl-[acyl-carrier protein] + Acyl carrier protein + CO2 in the cytosol. 3-oxoacyl-[acyl-carrier-protein] synthase (n-C12:0) (EC 2.3.1.86), encoded by WP_010700682.1 or WP_010701026.1 or WP_010701152.1.
- 3-Oxododecanoyl-[acyl-carrier protein] + H+ + Nicotinamide adenine dinucleotide phosphate - reduced ⇌ (R)-3-Hydroxydodecanoyl-[acyl-carrier protein] + Nicotinamide adenine dinucleotide phosphate in the cytosol. 3-oxoacyl-[acyl-carrier-protein] reductase (n-C12:0) (EC 2.3.1.86), encoded by WP_010701013.1 or WP_010701024.1.
- (R)-3-Hydroxydodecanoyl-[acyl-carrier protein] → H2O + Trans-Dodec-2-enoyl-[acyl-carrier protein] in the cytosol. 3-hydroxyacyl-[acyl-carrier-protein] dehydratase (n-C12:0) (EC 4.2.1.59), encoded by WP_010700683.1 or WP_010701107.1.
- H+ + Nicotinamide adenine dinucleotide - reduced + Trans-Dodec-2-enoyl-[acyl-carrier protein] → Dodecanoyl-ACP (n-C12:0ACP) + Nicotinamide adenine dinucleotide in the cytosol. Enoyl-[acyl-carrier-protein] reductase (NADH) (n-C12:0) (EC 2.3.1.-), encoded by WP_010700681.1 or WP_010700932.1.
- Dodecanoyl-ACP (n-C12:0ACP) + H+ + Malonyl-[acyl-carrier protein] → 3-Oxotetradecanoyl-[acyl-carrier protein] + Acyl carrier protein + CO2 in the cytosol. 3-oxoacyl-[acyl-carrier-protein] synthase (n-C14:0) (EC 2.3.1.86), encoded by WP_010700682.1 or WP_010701026.1 or WP_010701152.1.
- 3-Oxotetradecanoyl-[acyl-carrier protein] + H+ + Nicotinamide adenine dinucleotide phosphate - reduced ⇌ (R)-3-Hydroxytetradecanoyl-[acyl-carrier protein] + Nicotinamide adenine dinucleotide phosphate in the cytosol. 3-oxoacyl-[acyl-carrier-protein] reductase (n-C14:0) (EC 2.3.1.86), encoded by WP_010701013.1 or WP_010701024.1.
- (R)-3-Hydroxytetradecanoyl-[acyl-carrier protein] → H2O + Trans-Tetradec-2-enoyl-[acyl-carrier protein] in the cytosol. 3-hydroxyacyl-[acyl-carrier-protein] dehydratase (n-C14:0) (EC 4.2.1.59), encoded by WP_010700683.1 or WP_010701107.1.
- H+ + Nicotinamide adenine dinucleotide - reduced + Trans-Tetradec-2-enoyl-[acyl-carrier protein] → Myristoyl-ACP (n-C14:0ACP) + Nicotinamide adenine dinucleotide in the cytosol. Enoyl-[acyl-carrier-protein] reductase (NADH) (n-C14:0) (EC 2.3.1.-), encoded by WP_010700681.1 or WP_010700932.1.
- H+ + Malonyl-[acyl-carrier protein] + Myristoyl-ACP (n-C14:0ACP) → 3-Oxohexadecanoyl-[acyl-carrier protein] + Acyl carrier protein + CO2 in the cytosol. 3-oxoacyl-[acyl-carrier-protein] synthase (n-C16:0) (EC 2.3.1.86), encoded by WP_010700682.1 or WP_010701026.1 or WP_010701152.1.
- 3-Oxohexadecanoyl-[acyl-carrier protein] + H+ + Nicotinamide adenine dinucleotide phosphate - reduced ⇌ R-3-hydroxypalmitoyl-[acyl-carrier protein] + Nicotinamide adenine dinucleotide phosphate in the cytosol. 3-oxoacyl-[acyl-carrier-protein] reductase (n-C16:0) (EC 2.3.1.86), encoded by WP_010701013.1 or WP_010701024.1.
- R-3-hydroxypalmitoyl-[acyl-carrier protein] → H2O + Trans-Hexadec-2-enoyl-[acyl-carrier protein] in the cytosol. 3-hydroxyacyl-[acyl-carrier-protein] dehydratase (n-C16:0) (EC 4.2.1.59), encoded by WP_010700683.1 or WP_010701107.1.
- H+ + Nicotinamide adenine dinucleotide - reduced + Trans-Hexadec-2-enoyl-[acyl-carrier protein] → Nicotinamide adenine dinucleotide + Palmitoyl-ACP (n-C16:0ACP) in the cytosol. Enoyl-[acyl-carrier-protein] reductase (NADH) (n-C16:0) (EC 1.3.1.9), encoded by WP_010700681.1 or WP_010700932.1.
- H+ + Malonyl-[acyl-carrier protein] + Palmitoyl-ACP (n-C16:0ACP) → 3-Oxooctadecanoyl-[acyl-carrier protein] + Acyl carrier protein + CO2 in the cytosol. 3-oxoacyl-[acyl-carrier-protein] synthase (n-C18:0) (EC 2.3.1.41), encoded by WP_010700682.1 or WP_010701026.1 or WP_010701152.1.
- 3-Oxooctadecanoyl-[acyl-carrier protein] + H+ + Nicotinamide adenine dinucleotide phosphate - reduced ⇌ (R)-3-Hydroxyoctadecanoyl-[acyl-carrier protein] + Nicotinamide adenine dinucleotide phosphate in the cytosol. 3-oxoacyl-[acyl-carrier-protein] reductase (n-C18:0) (EC 1.1.1.100), encoded by WP_010701013.1 or WP_010701024.1.
- (R)-3-Hydroxyoctadecanoyl-[acyl-carrier protein] → H2O + Trans-octadec-2-enoyl-[acyl-carrier protein] in the cytosol. 3-hydroxyacyl-[acyl-carrier-protein] dehydratase (n-C18:0) (EC 4.2.1.61), encoded by WP_010700683.1 or WP_010701107.1.
- H+ + Nicotinamide adenine dinucleotide - reduced + Trans-octadec-2-enoyl-[acyl-carrier protein] → Nicotinamide adenine dinucleotide + Octadecanoyl-ACP (n-C18:0ACP) in the cytosol. Enoyl-[acyl-carrier-protein] reductase (NADH) (n-C18:0) (EC 1.3.1.9), encoded by WP_010700681.1 or WP_010700932.1.
- H+ + Nicotinamide adenine dinucleotide phosphate - reduced + Trans-octadec-2-enoyl-[acyl-carrier protein] → Nicotinamide adenine dinucleotide phosphate + Octadecanoyl-ACP (n-C18:0ACP) in the cytosol. Enoyl-[acyl-carrier-protein] reductase (NADPH) (n-C18:0) (EC 1.3.1.10), encoded by WP_010700681.1 or WP_010700932.1.
- Acyl carrier protein + ATP + Tetradecanoate (n-C14:0) → AMP + Myristoyl-ACP (n-C14:0ACP) + Diphosphate in the cytosol. Acyl-[acyl-carrier-protein] synthetase (n-C14:0) (EC 6.2.1.20), no gene assigned.
- Acyl carrier protein + ATP + Tetradecenoate (n-C14:1) → AMP + Diphosphate + Cis-tetradec-7-enoyl-[acyl-carrier protein] (n-C14:1) in the cytosol. Acyl-[acyl-carrier-protein] synthetase  (n-C14:1) (EC 6.2.1.20), no gene assigned.
- H+ + Malonyl-[acyl-carrier protein] + Cis-tetradec-7-enoyl-[acyl-carrier protein] (n-C14:1) → 3-oxo-cis-palm-9-eoyl-[acyl-carrier protein] + Acyl carrier protein + CO2 in the cytosol. 3-oxoacyl-[acyl-carrier-protein] synthase (n-C16:1) (EC 2.3.1.41), encoded by WP_010700682.1 or WP_010701026.1 or WP_010701152.1.
- 3-oxo-cis-palm-9-eoyl-[acyl-carrier protein] + H+ + Nicotinamide adenine dinucleotide phosphate - reduced → (R)-3-hydroxy-cis-palm-9-eoyl-[acyl-carrier protein] + Nicotinamide adenine dinucleotide phosphate in the cytosol. 3-oxoacyl-[acyl-carrier-protein] reductase (n-C16:1) (EC 1.1.1.100), encoded by WP_010701013.1 or WP_010701024.1.
- (R)-3-hydroxy-cis-palm-9-eoyl-[acyl-carrier protein] → H2O + Trans-3-cis-9-palmitoleoyl-[acyl-carrier protein] in the cytosol. 3-hydroxyacyl-[acyl-carrier-protein] dehydratase (n-C16:1) (EC 4.2.1.61), encoded by WP_010700683.1 or WP_010701107.1.
- H+ + Nicotinamide adenine dinucleotide - reduced + Trans-3-cis-9-palmitoleoyl-[acyl-carrier protein] → Cis-hexadec-9-enoyl-[acyl-carrier protein] (n-C16:1) + Nicotinamide adenine dinucleotide in the cytosol. Enoyl-[acyl-carrier-protein] reductase (NADH) (n-C16:1) (EC 1.3.1.9), encoded by WP_010700681.1 or WP_010700932.1.
- H+ + Cis-hexadec-9-enoyl-[acyl-carrier protein] (n-C16:1) + Malonyl-[acyl-carrier protein] → 3-oxo-cis-vacc-11-enoyl-[acyl-carrier protein] + Acyl carrier protein + CO2 in the cytosol. 3-oxoacyl-[acyl-carrier-protein] synthase (n-C18:1) (EC 2.3.1.179), encoded by WP_010700682.1 or WP_010701026.1 or WP_010701152.1.
- 3-oxo-cis-vacc-11-enoyl-[acyl-carrier protein] + H+ + Nicotinamide adenine dinucleotide phosphate - reduced → (R)-3-hydroxy-cis-vacc-11-enoyl-[acyl-carrier protein] + Nicotinamide adenine dinucleotide phosphate in the cytosol. 3-oxoacyl-[acyl-carrier-protein] reductase (n-C18:1) (EC 1.1.1.100), encoded by WP_010701013.1 or WP_010701024.1.
- (R)-3-hydroxy-cis-vacc-11-enoyl-[acyl-carrier protein] → H2O + Trans-3-cis-11-vacceoyl-[acyl-carrier protein] in the cytosol. 3-hydroxyacyl-[acyl-carrier-protein] dehydratase (n-C18:1) (EC 4.2.1.61), encoded by WP_010700683.1 or WP_010701107.1.
- H+ + Nicotinamide adenine dinucleotide - reduced + Trans-3-cis-11-vacceoyl-[acyl-carrier protein] → Nicotinamide adenine dinucleotide + Cis-octadec-11-enoyl-[acyl-carrier protein] (n-C18:1) in the cytosol. Enoyl-[acyl-carrier-protein] reductase (NADH) (n-C18:1) (EC 1.3.1.9), encoded by WP_010700681.1 or WP_010700932.1.
- H+ + Nicotinamide adenine dinucleotide phosphate - reduced + Trans-3-cis-11-vacceoyl-[acyl-carrier protein] → Nicotinamide adenine dinucleotide phosphate + Cis-octadec-11-enoyl-[acyl-carrier protein] (n-C18:1) in the cytosol. Enoyl-[acyl-carrier-protein] reductase (NADPH) (n-C18:1) (EC 1.3.1.10), encoded by WP_010700681.1 or WP_010700932.1.
- Acyl carrier protein + ATP + Hexadecanoate (n-C16:0) → AMP + Palmitoyl-ACP (n-C16:0ACP) + Diphosphate in the cytosol. Acyl-[acyl-carrier-protein] synthetase  (n-C16:0) (EC 6.2.1.20), no gene assigned.
- Acyl carrier protein + ATP + Hexadecenoate (n-C16:1) → AMP + Cis-hexadec-9-enoyl-[acyl-carrier protein] (n-C16:1) + Diphosphate in the cytosol. Acyl-[acyl-carrier-protein] synthetase  (n-C16:1), no gene assigned.
- Acyl carrier protein + ATP + Octadecanoate (n-C18:0) → AMP + Octadecanoyl-ACP (n-C18:0ACP) + Diphosphate in the cytosol. Acyl-[acyl-carrier-protein] synthetase  (n-C18:0) (EC 6.2.1.20), no gene assigned.
- Acyl carrier protein + ATP + Dodecanoate (n-C12:0) → AMP + Dodecanoyl-ACP (n-C12:0ACP) + Diphosphate in the cytosol. Acyl-[acyl-carrier-protein] synthetase  (n-C12:0) (EC 6.2.1.), no gene assigned.
- H+ + Nicotinamide adenine dinucleotide phosphate - reduced + Trans-3-cis-9-palmitoleoyl-[acyl-carrier protein] → Cis-hexadec-9-enoyl-[acyl-carrier protein] (n-C16:1) + Nicotinamide adenine dinucleotide phosphate in the cytosol. Enoyl-[acyl-carrier-protein] reductase (NADPH) (n-C16:1) (EC 1.3.1.10), encoded by WP_010700681.1 or WP_010700932.1.
- H+ + Nicotinamide adenine dinucleotide phosphate - reduced + Trans-Hexadec-2-enoyl-[acyl-carrier protein] → Nicotinamide adenine dinucleotide phosphate + Palmitoyl-ACP (n-C16:0ACP) in the cytosol. Enoyl-[acyl-carrier-protein] reductase (NADPH) (n-C16:0) (EC 1.3.1.10), encoded by WP_010700681.1 or WP_010700932.1.
- H+ + Nicotinamide adenine dinucleotide phosphate - reduced + Trans-Tetradec-2-enoyl-[acyl-carrier protein] → Myristoyl-ACP (n-C14:0ACP) + Nicotinamide adenine dinucleotide phosphate in the cytosol. Enoyl-[acyl-carrier-protein] reductase (NADPH) (n-C14:0) (EC 2.3.1.86), encoded by WP_010700681.1 or WP_010700932.1.
- H+ + Nicotinamide adenine dinucleotide phosphate - reduced + Trans-Dodec-2-enoyl-[acyl-carrier protein] → Dodecanoyl-ACP (n-C12:0ACP) + Nicotinamide adenine dinucleotide phosphate in the cytosol. Enoyl-[acyl-carrier-protein] reductase (NADPH) (n-C12:0) (EC 2.3.1.86), encoded by WP_010700681.1 or WP_010700932.1.
- H+ + Nicotinamide adenine dinucleotide phosphate - reduced + Trans-Dec-2-enoyl-[acyl-carrier protein] → Decanoyl-ACP (n-C10:0ACP) + Nicotinamide adenine dinucleotide phosphate in the cytosol. Enoyl-[acyl-carrier-protein] reductase (NADPH) (n-C10:0) (EC 2.3.1.86), encoded by WP_010700681.1 or WP_010700932.1.
- Trans-Dec-2-enoyl-[acyl-carrier protein] ⇌ Cis-dec-3-enoyl-[acyl-carrier protein] (n-C10:1) in the cytosol. Trans-2-decenoyl-ACP isomerase, encoded by WP_010700683.1 or WP_010701107.1.
- Cis-dec-3-enoyl-[acyl-carrier protein] (n-C10:1) + H+ + Malonyl-[acyl-carrier protein] → 3-oxo-cis-dodec-5-enoyl-[acyl-carrier protein] + Acyl carrier protein + CO2 in the cytosol. 3-oxoacyl-[acyl-carrier-protein] synthase (n-C12:1) (EC 2.3.1.41), encoded by WP_010700682.1 or WP_010701026.1 or WP_010701152.1.
- 3-oxo-cis-dodec-5-enoyl-[acyl-carrier protein] + H+ + Nicotinamide adenine dinucleotide phosphate - reduced → (R)-3-hydroxy-cis-dodec-5-enoyl-[acyl-carrier protein] + Nicotinamide adenine dinucleotide phosphate in the cytosol. 3-oxoacyl-[acyl-carrier-protein] reductase (n-C12:1) (EC 1.1.1.100), encoded by WP_010701013.1 or WP_010701024.1.
- (R)-3-hydroxy-cis-dodec-5-enoyl-[acyl-carrier protein] → H2O + Trans-3-cis-5-dodecenoyl-[acyl-carrier protein] in the cytosol. 3-hydroxyacyl-[acyl-carrier-protein] dehydratase (n-C12:1) (EC 4.2.1.61), encoded by WP_010700683.1 or WP_010701107.1.
- H+ + Nicotinamide adenine dinucleotide - reduced + Trans-3-cis-5-dodecenoyl-[acyl-carrier protein] → Cis-dodec-5-enoyl-[acyl-carrier protein] (n-C12:1) + Nicotinamide adenine dinucleotide in the cytosol. Enoyl-[acyl-carrier-protein] reductase (NADH) (n-C12:1) (EC 1.3.1.9), encoded by WP_010700681.1 or WP_010700932.1.
- Cis-dodec-5-enoyl-[acyl-carrier protein] (n-C12:1) + H+ + Malonyl-[acyl-carrier protein] → 3-oxo-cis-myristol-7-eoyl-[acyl-carrier protein] + Acyl carrier protein + CO2 in the cytosol. 3-oxoacyl-[acyl-carrier-protein] synthase (n-C14:1) (EC 2.3.1.41), encoded by WP_010700682.1 or WP_010701026.1 or WP_010701152.1.
- 3-oxo-cis-myristol-7-eoyl-[acyl-carrier protein] + H+ + Nicotinamide adenine dinucleotide phosphate - reduced → (R)-3-hydroxy-cis-myristol-7-eoyl-[acyl-carrier protein] + Nicotinamide adenine dinucleotide phosphate in the cytosol. 3-oxoacyl-[acyl-carrier-protein] reductase (n-C14:1) (EC 1.1.1.100), encoded by WP_010701013.1 or WP_010701024.1.
- (R)-3-hydroxy-cis-myristol-7-eoyl-[acyl-carrier protein] → H2O + Trans-3-cis-7-myristoleoyl-[acyl-carrier protein] in the cytosol. 3-hydroxyacyl-[acyl-carrier-protein] dehydratase (n-C14:1) (EC 4.2.1.61), encoded by WP_010700683.1 or WP_010701107.1.
- H+ + Nicotinamide adenine dinucleotide - reduced + Trans-3-cis-7-myristoleoyl-[acyl-carrier protein] → Nicotinamide adenine dinucleotide + Cis-tetradec-7-enoyl-[acyl-carrier protein] (n-C14:1) in the cytosol. Enoyl-[acyl-carrier-protein] reductase (NADH) (n-C14:1) (EC 1.3.1.9), encoded by WP_010700681.1 or WP_010700932.1.
- H+ + Nicotinamide adenine dinucleotide phosphate - reduced + Trans-3-cis-7-myristoleoyl-[acyl-carrier protein] → Nicotinamide adenine dinucleotide phosphate + Cis-tetradec-7-enoyl-[acyl-carrier protein] (n-C14:1) in the cytosol. Enoyl-[acyl-carrier-protein] reductase (NADPH) (n-C14:1) (EC 1.3.1.10), encoded by WP_010700681.1 or WP_010700932.1.
- H+ + Nicotinamide adenine dinucleotide phosphate - reduced + Trans-3-cis-5-dodecenoyl-[acyl-carrier protein] → Cis-dodec-5-enoyl-[acyl-carrier protein] (n-C12:1) + Nicotinamide adenine dinucleotide phosphate in the cytosol. Enoyl-[acyl-carrier-protein] reductase (NADPH) (n-C12:1) (EC 1.3.1.10), encoded by WP_010700681.1 or WP_010700932.1.
- H+ + Nicotinamide adenine dinucleotide phosphate - reduced + Trans-Oct-2-enoyl-[acyl-carrier protein] → Nicotinamide adenine dinucleotide phosphate + Octanoyl-ACP (n-C8:0ACP) in the cytosol. Enoyl-[acyl-carrier-protein] reductase (NADPH) (n-C8:0) (EC 2.3.1.86), encoded by WP_010700681.1 or WP_010700932.1.
- H+ + Nicotinamide adenine dinucleotide phosphate - reduced + Trans-Hex-2-enoyl-[acyl-carrier protein] → Hexanoyl-ACP (n-C6:0ACP) + Nicotinamide adenine dinucleotide phosphate in the cytosol. Enoyl-[acyl-carrier-protein] reductase (NADPH) (n-C6:0) (EC 2.3.1.86), encoded by WP_010700681.1 or WP_010700932.1.
- But-2-enoyl-[acyl-carrier protein] + H+ + Nicotinamide adenine dinucleotide phosphate - reduced → Butyryl-ACP (n-C4:0ACP) + Nicotinamide adenine dinucleotide phosphate in the cytosol. Enoyl-[acyl-carrier-protein] reductase (NADPH) (n-C4:0) (EC 2.3.1.86), encoded by WP_010700681.1 or WP_010700932.1.
- 2 D-Alanine + ATP ⇌ ADP + D-Alanyl-D-alanine + H+ + Phosphate in the cytosol. D-alanine-D-alanine ligase (reversible) (EC 6.3.2.4), encoded by WP_010701404.1.
- D-Alanyl-D-alanine + ATP + UDP-N-acetylmuramoyl-L-alanyl-D-gamma-glutamyl-meso-2,6-diaminopimelate → ADP + H+ + Phosphate + UDP-N-acetylmuramoyl-L-alanyl-D-glutamyl-meso-2,6-diaminopimeloyl-D-alanyl-D-alanine in the cytosol. UDP-N-acetylmuramoyl-L-alanyl-D-glutamyl-meso-2,6-diaminopimeloyl-D-alanyl-D-alanine synthetase (EC 6.3.2.10), encoded by WP_010701411.1.
- Undecaprenyl phosphate + UDP-N-acetylmuramoyl-L-alanyl-D-glutamyl-meso-2,6-diaminopimeloyl-D-alanyl-D-alanine → Undecaprenyl-diphospho-N-acetylmuramoyl-L-alanyl-D-glutamyl-meso-2,6-diaminopimeloyl-D-alanyl-D-alanine + UMP in the cytosol. Phospho-N-acetylmuramoyl-pentapeptide-transferase (meso-2,6-diaminopimelate) (EC 2.7.8.13), encoded by WP_010701410.1.
- UDP-N-acetyl-D-glucosamine + Undecaprenyl-diphospho-N-acetylmuramoyl-L-alanyl-D-glutamyl-meso-2,6-diaminopimeloyl-D-alanyl-D-alanine → H+ + Undecaprenyl-diphospho-N-acetylmuramoyl-(N-acetylglucosamine)-L-ala-D-glu-meso-2,6-diaminopimeloyl-D-ala-D-ala + UDP in the cytosol. UDP-N-acetylglucosamine-N-acetylmuramyl-(pentapeptide)pyrophosphoryl-undecaprenol N-acetylglucosamine transferase (EC 2.4.1.227), encoded by WP_010701407.1.
- H2O + Tetradecanoyl-CoA (n-C14:0CoA) → Coenzyme A + H+ + Tetradecanoate (n-C14:0) in the cytosol. Fatty-acid-CoA thioesterase (tetradecanoate) (EC 3.1.2.2), no gene assigned.
- ATP [cytosol] + Coenzyme A [cytosol] + H+ [periplasm] + Tetradecenoate (n-C14:1) [periplasm] → AMP [cytosol] + H+ [cytosol] + Diphosphate [cytosol] + Tetradecenoyl-CoA (n-C14:1CoA) [cytosol]. Fatty-acid-CoA ligase (tetradecenoate transport via vectoral Co-A coupling), no gene assigned.
- ATP [cytosol] + Coenzyme A [cytosol] + H+ [periplasm] + Hexadecanoate (n-C16:0) [periplasm] → AMP [cytosol] + H+ [cytosol] + Palmitoyl-CoA (n-C16:0CoA) [cytosol] + Diphosphate [cytosol]. Fatty-acid-CoA ligase (hexadecanoate transport via vectoral Co-A coupling), no gene assigned.
- ATP [cytosol] + Coenzyme A [cytosol] + H+ [periplasm] + Hexadecenoate (n-C16:1) [periplasm] → AMP [cytosol] + H+ [cytosol] + Hexadecenoyl-CoA (n-C16:1CoA) [cytosol] + Diphosphate [cytosol]. Fatty-acid-CoA ligase (hexadecenoate transport via vectoral Co-A coupling), no gene assigned.
- H2O + Hexadecenoyl-CoA (n-C16:1CoA) → Coenzyme A + H+ + Hexadecenoate (n-C16:1) in the cytosol. Fatty-acid-CoA thioesterase (hexadecenoate), no gene assigned.
- ATP [cytosol] + Coenzyme A [cytosol] + H+ [periplasm] + Octadecenoate (n-C18:1) [periplasm] → AMP [cytosol] + H+ [cytosol] + Octadecenoyl-CoA (n-C18:1CoA) [cytosol] + Diphosphate [cytosol]. Fatty-acid-CoA ligase (octadecenoate transport via vectoral Co-A coupling), no gene assigned.
- Acetyl-CoA + D-Glucosamine 1-phosphate → N-Acetyl-D-glucosamine 1-phosphate + Coenzyme A + H+ in the cytosol. Glucosamine-1-phosphate N-acetyltransferase (EC 2.3.1.157), encoded by WP_010701278.1.
- N-Acetyl-D-glucosamine 1-phosphate + H+ + UTP → Diphosphate + UDP-N-acetyl-D-glucosamine in the cytosol. UDP-N-acetylglucosamine diphosphorylase (EC 2.7.7.23), encoded by WP_010701278.1.
- Phosphoenolpyruvate + UDP-N-acetyl-D-glucosamine → Phosphate + UDP-N-acetyl-3-O-(1-carboxyvinyl)-D-glucosamine in the cytosol. UDP-N-acetylglucosamine 1-carboxyvinyltransferase (EC 2.5.1.7), encoded by WP_010701664.1.
- H+ + Nicotinamide adenine dinucleotide phosphate - reduced + UDP-N-acetyl-3-O-(1-carboxyvinyl)-D-glucosamine → Nicotinamide adenine dinucleotide phosphate + UDP-N-acetylmuramate in the cytosol. UDP-N-acetylenolpyruvoylglucosamine reductase (EC 1.3.1.98), encoded by WP_010701405.1.
- L-Alanine + ATP + UDP-N-acetylmuramate → ADP + H+ + Phosphate + UDP-N-acetylmuramoyl-L-alanine in the cytosol. UDP-N-acetylmuramoyl-L-alanine synthetase (EC 6.3.2.8), encoded by WP_010701406.1.
- ATP + D-Glutamate + UDP-N-acetylmuramoyl-L-alanine → ADP + H+ + Phosphate + UDP-N-acetylmuramoyl-L-alanyl-D-glutamate in the cytosol. UDP-N-acetylmuramoyl-L-alanyl-D-glutamate synthetase (EC 6.3.2.9), encoded by WP_010701409.1.
- Meso-2,6-Diaminoheptanedioate + ATP + UDP-N-acetylmuramoyl-L-alanyl-D-glutamate → ADP + H+ + Phosphate + UDP-N-acetylmuramoyl-L-alanyl-D-gamma-glutamyl-meso-2,6-diaminopimelate in the cytosol. UDP-N-acetylmuramoyl-L-alanyl-D-glutamyl-meso-2,6-diaminopimelate synthetase (EC 6.3.2.13), encoded by WP_010701412.1.
- D-Glucose 1-phosphate + H+ + UTP → Diphosphate + UDPglucose in the cytosol. UTP-glucose-1-phosphate uridylyltransferase (irreversible) (EC 2.7.7.9), encoded by WP_010700873.1.
- D-Fructose 6-phosphate + L-Glutamine → D-Glucosamine 6-phosphate + L-Glutamate in the cytosol. Glutamine-fructose-6-phosphate transaminase (EC 2.6.1.16), encoded by WP_010701277.1.
- D-Glucosamine 1-phosphate ⇌ D-Glucosamine 6-phosphate in the cytosol. Phosphoglucosamine mutase (EC 5.4.2.10), encoded by WP_010701691.1.
- D-Glutamate ⇌ L-Glutamate in the cytosol. Glutamate racemase (EC 5.1.1.3), encoded by WP_010701189.1.
- H2O + Two disacharide linked murein units, pentapeptide crosslinked tetrapeptide (A2pm->D-ala) (middle of chain) → D-Alanine + Two disacharide linked murein units, tetrapeptide corsslinked tetrapeptide (A2pm->D-ala) (middle of chain) in the extracellular space. Murein D,D-carboxypeptidase (murein5px4p) (periplasm) (EC 3.4.16.4), encoded by WP_010701797.1.
- H2O + Three disacharide linked murein units (pentapeptide crosslinked tetrapeptide (A2pm->D-ala) tetrapeptide corsslinked tetrapeptide (A2pm->D-ala)) (middle of chain) → D-Alanine + Three disacharide linked murein units (tetrapeptide crosslinked tetrapeptide (A2pm->D-ala) & tetrapeptide corsslinked tetrapeptide (A2pm->D-ala)) (middle of chain) in the extracellular space. Murein D,D-carboxypeptidase (murein5px4px4p) (periplasm) (EC 3.4.16.4), encoded by WP_010701797.1.
- H2O + Two linked disacharide pentapeptide murein units (uncrosslinked, middle of chain) → D-Alanine + Two linked disacharide pentapeptide and tetrapeptide murein units (uncrosslinked, middle of chain) in the extracellular space. Murein D,D-carboxypeptidase (murein5p5p) (periplasm) (EC 3.4.16.4), encoded by WP_010701797.1.
- H2O + Two linked disacharide pentapeptide and tetrapeptide murein units (uncrosslinked, middle of chain) → D-Alanine + Two linked disacharide tetrapeptide murein units (uncrosslinked, middle of chain) in the extracellular space. Murein D,D-carboxypeptidase (murein5p4p) (periplasm) (EC 3.4.16.4), encoded by WP_010701797.1.
- H2O + Two linked disacharide pentapeptide and tripeptide murein units (uncrosslinked, middle of chain) → D-Alanine + Two linked disacharide tetrapeptide and tripeptide murein units (uncrosslinked, middle of chain) in the extracellular space. Murein D,D-carboxypeptidase (murein5p3p) (periplasm) (EC 3.4.16.4), encoded by WP_010701797.1.
- H2O + 1D-myo-Inositol 1-phosphate → Myo-Inositol + Phosphate in the cytosol. Myo-inositol 1-phosphatase (EC 3.1.3.25), encoded by WP_010701700.1.
- H2O + Undecaprenyl diphosphate → H+ + Phosphate + Undecaprenyl phosphate in the cytosol. Undecaprenyl-diphosphatase, encoded by WP_010701022.1.
- Undecaprenyl phosphate [extracellular space] → Undecaprenyl phosphate [cytosol]. Undecaprenyl phosphate transport (external to cytoplasm), no gene assigned.